Protein translocation > nucleus > nucleocytoplasmic transport > nuclear pore complex (NPC) > nuclear basket
Durio zibethinus, MapMan bin assignment (PLAZA 5.0)

Identifier: 23.5.1.1.5
Parent bin: Protein translocation > nucleus > nucleocytoplasmic transport > nuclear pore complex (NPC)
Child terms with annotated genes: Protein translocation > nucleus > nucleocytoplasmic transport > nuclear pore complex (NPC) > nuclear basket > nucleoporin (NUP50) (3); Protein translocation > nucleus > nucleocytoplasmic transport > nuclear pore complex (NPC) > nuclear basket > nucleoporin (NUA) (1); Protein translocation > nucleus > nucleocytoplasmic transport > nuclear pore complex (NPC) > nuclear basket > nucleoporin (NUP1/NUP136) (3)

Protein translocation > nucleus > nucleocytoplasmic transport > nuclear pore complex (NPC) > nuclear basket > nucleoporin (NUP50) (3):
- Duzib235G1351
- Duzib160G0939
- Duzib192G0576

Protein translocation > nucleus > nucleocytoplasmic transport > nuclear pore complex (NPC) > nuclear basket > nucleoporin (NUA) (1):
Duzib213G0086

Protein translocation > nucleus > nucleocytoplasmic transport > nuclear pore complex (NPC) > nuclear basket > nucleoporin (NUP1/NUP136) (3):
Duzib128G0650, Duzib114G0797, Duzib106G0590
